Drug ADME

Organism: Schizosaccharomyces pombe
Source: Reactome R-SPO-9748784; GO: xenobiotic metabolic process (GO:0006805)

Inferred computationally, by protein orthology, from the curated human pathway; names of forms and residue numbers follow that pathway's proteins.

PMID: 17630642, 29724803, 3046441

Child pathways:
- Aspirin ADME
- APAP ADME
- Azathioprine ADME
- Ribavirin ADME
- Abacavir ADME
- Prednisone ADME
- Atorvastatin ADME

Genes (sub-pathways included) (24): SPAC1805.16c, SPAC19G12.09, SPAC26F1.07, SPBC106.03, SPBC1198.05, SPBC1539.07c, SPBC8E4.04, SPCC13B11.04c, SPCC830.10, abc1, abc2, abc3, abc4, ado1, dug1, ggt1, ggt2, gua1, gua2, hmt1, mam1, mdl1, ndk1, pmd1